A KEGG organism pathway
Organism: Vogesella sp. XCS3 (Prokaryotes > Bacteria > Betaproteobacteria > Vogesella)
Derived from the reference map by orthology, which does not show that the pathway is active here.
Only part of this genome's gene assignments is listed here.

Reaction sequence 1 (genes listed for only part of it)
1) L-Glutamate => 4-Aminobutanoate. Reaction R00261.
2) 4-Aminobutanoate <=> Succinate semialdehyde. 4-Aminobutanoate + 2-Oxoglutarate <=> Succinate semialdehyde + L-Glutamate (R01648, EC 2.6.1.19). Catalysed by 4-aminobutyrate aminotransferase: gabT (LCH97_10185).
3) Succinate semialdehyde => Succinate. Succinate semialdehyde + NAD+ + H2O <=> Succinate + NADH + H+ (R00713, EC 1.2.1.16). Catalysed by succinate-semialdehyde dehydrogenase / glutarate-semialdehyde dehydrogenase: gabD (LCH97_10190). Alternatively: Succinate semialdehyde + NADP+ + H2O <=> Succinate + NADPH + H+ (R00714, EC 1.2.1.16, 1.2.1.79). Catalysed by succinate-semialdehyde dehydrogenase / glutarate-semialdehyde dehydrogenase: gabD.

Further reactions
L-Glutamate <=> Ammonia + 2-Oxoglutarate. L-Glutamate + NAD+ + H2O <=> 2-Oxoglutarate + Ammonia + NADH + H+ (R00243, EC 1.4.1.2). Catalysed by glutamate dehydrogenase: LCH97_06745.
L-Glutamate <=> Ammonia + 2-Oxoglutarate. L-Glutamate + NADP+ + H2O <=> 2-Oxoglutarate + Ammonia + NADPH + H+ (R00248, EC 1.4.1.13). Catalysed by glutamate synthase (NADPH) large chain: gltB (LCH97_09815).
L-Glutamine + 2-Oxoglutarate => L-Glutamate. 2 L-Glutamate + NADP+ <=> L-Glutamine + 2-Oxoglutarate + NADPH + H+ (R00114, EC 1.4.1.13). Catalysed by glutamate synthase (NADPH) large chain: gltB.
L-Glutamine => Ammonia + L-Glutamate. L-Glutamine + H2O <=> L-Glutamate + Ammonia (R00256, EC 6.3.5.5). Catalysed by carbamoyl-phosphate synthase large subunit: carB (LCH97_09550); carbamoyl-phosphate synthase small subunit: carA (LCH97_09560).
L-Glutamine => Carbamoyl phosphate. 2 ATP + L-Glutamine + HCO3- + H2O <=> 2 ADP + Orthophosphate + L-Glutamate + Carbamoyl phosphate (R00575, EC 6.3.5.5). Catalysed by carbamoyl-phosphate synthase large subunit: carB; carbamoyl-phosphate synthase small subunit: carA.
L-Glutamine => 5-Phosphoribosylamine. 5-Phosphoribosylamine + Diphosphate + L-Glutamate <=> L-Glutamine + 5-Phospho-alpha-D-ribose 1-diphosphate + H2O (R01072, EC 2.4.2.14). Catalysed by amidophosphoribosyltransferase: purF (LCH97_03060).
(S)-1-Pyrroline-5-carboxylate <=> L-Glutamate. (S)-1-Pyrroline-5-carboxylate + NAD+ + 2 H2O <=> L-Glutamate + NADH + H+ (R00707, EC 1.2.1.88). Catalysed by RHH-type transcriptional regulator, proline utilization regulon repressor / proline dehydrogenase / delta 1-pyrroline-5-carboxylate dehydrogenase: putA (LCH97_00435).
(S)-1-Pyrroline-5-carboxylate <=> L-Glutamate. (S)-1-Pyrroline-5-carboxylate + NADP+ + 2 H2O <=> L-Glutamate + NADPH + H+ (R00708, EC 1.2.1.88). Catalysed by RHH-type transcriptional regulator, proline utilization regulon repressor / proline dehydrogenase / delta 1-pyrroline-5-carboxylate dehydrogenase: putA.
Pyruvate => L-Alanine. L-Alanine + NAD+ + H2O <=> Pyruvate + Ammonia + NADH + H+ (R00396, EC 1.4.1.1). Catalysed by alanine dehydrogenase: ald (LCH97_05095).
L-Aspartate => Oxaloacetate. L-Aspartate + H2O + Oxygen <=> Oxaloacetate + Ammonia + Hydrogen peroxide (R00357, EC 1.4.3.16). Catalysed by L-aspartate oxidase: nadB (LCH97_06075).
L-Asparagine => L-Aspartate. L-Asparagine + H2O <=> L-Aspartate + Ammonia (R00485, EC 3.5.1.1). Catalysed by L-asparaginase: LCH97_17065.
L-Aspartate => Fumarate. L-Aspartate <=> Fumarate + Ammonia (R00490, EC 4.3.1.1). Catalysed by aspartate ammonia-lyase: aspA (LCH97_14505).
N6-(1,2-Dicarboxyethyl)-AMP => Fumarate. N6-(1,2-Dicarboxyethyl)-AMP <=> Fumarate + AMP (R01083, EC 4.3.2.2). Catalysed by adenylosuccinate lyase: purB (LCH97_09725).
L-Aspartate => N-Carbamoyl-L-aspartate. Carbamoyl phosphate + L-Aspartate <=> Orthophosphate + N-Carbamoyl-L-aspartate (R01397, EC 2.1.3.2). Catalysed by aspartate carbamoyltransferase catalytic subunit: pyrB (LCH97_12740); aspartate carbamoyltransferase regulatory subunit: pyrI (LCH97_12735).
N-(L-Arginino)succinate => Fumarate. N-(L-Arginino)succinate <=> Fumarate + L-Arginine (R01086, EC 4.3.2.1). Catalysed by argininosuccinate lyase: argH (LCH97_13485).

This pathway is Alanine, aspartate and glutamate metabolism - Vogesella sp. XCS3.
KEGG pathway vox00250
Class: Metabolism > Amino acid metabolism
